A KEGG organism pathway
Organism: Kitasatospora purpeofusca (Prokaryotes > Bacteria > Actinomycetota > Kitasatospora)
Projected from a reference pathway through KEGG orthologs, so not all of it need apply to this organism.
Only part of this genome's gene assignments is listed here.

## Reactions
- Malonyl-CoA + Malonamoyl-[acyl-carrier protein] => 18-Carbamoyl-3,5,7,9,11,13,15,17-octaoxooctadecanoyl-[acp]. Malonamoyl-[acyl-carrier protein] + 8 Malonyl-CoA <=> 18-Carbamoyl-3,5,7,9,11,13,15,17-octaoxooctadecanoyl-[acp] + 8 CO2 + 8 CoA (R11516, EC 2.3.1.260). Catalysed by minimal PKS acyl carrier protein: ACFCLZ_05790, ACFCLZ_25845.

The pathway described above: Tetracycline biosynthesis - Kitasatospora purpeofusca
KEGG pathway kpur00253
Class: Metabolism > Metabolism of terpenoids and polyketides
